# Sesquiterpenoid and triterpenoid biosynthesis - Actinomadura welshii
KEGG pathway aws00909
Organism: Actinomadura welshii (Prokaryotes > Bacteria > Actinomycetota > Actinomadura)
Derived from the reference map by orthology, which does not show that the pathway is active here.
Class: Metabolism > Metabolism of terpenoids and polyketides

Sesquiterpenoids (C15 terpenoids) are a group of terpenoids consisting of three isoprene units. They are derive from farnesyl diphosphate (FPP) and can be cyclized to produce various skeletal structures. Sesquiterpenoid biosynthesis begins with the loss of diphosphate from FPP under the action of sesquiterpene synthesis enzymes, generating an allylic cation that is highly susceptible to intramolecular attacks. Cyclization of the farnesyl cation may take place onto either of the remaining double bonds with the result that 6-, 10-, or 11-membered rings may be formed. Many sesquiterpenoids have been isolated from plants, fungi, marine organisms, and Streptomyces species. This map shows a few examples of acyclic and cyclic sesquiterpenoids.

## Reactions
- Squalene <=> Diploptene (R07322, EC 5.4.99.17). Catalysed by squalene-hopene/tetraprenyl-beta-curcumene cyclase: shc (ACN3XK_20080), shc (ACN3XK_22320), shc (ACN3XK_51770), shc (ACN3XK_52550).
- Squalene => Diplopterol. Squalene + H2O <=> Diplopterol (R07323, EC 4.2.1.129). Catalysed by squalene-hopene/tetraprenyl-beta-curcumene cyclase: shc.
- trans,trans-Farnesyl diphosphate => (1E,4S,5E,7R)-Germacra-1(10),5-dien-11-ol. trans,trans-Farnesyl diphosphate + H2O <=> (1E,4S,5E,7R)-Germacra-1(10),5-dien-11-ol + Diphosphate (R07647, EC 4.2.3.22). Catalysed by germacradienol/geosmin synthase: ACN3XK_49950, ACN3XK_50620.
- (1E,4S,5E,7R)-Germacra-1(10),5-dien-11-ol => Geosmin. (1E,4S,5E,7R)-Germacra-1(10),5-dien-11-ol + H2O <=> Geosmin + Acetone (R09487, EC 4.1.99.16). Catalysed by germacradienol/geosmin synthase: ACN3XK_49950, ACN3XK_50620.
- trans,trans-Farnesyl diphosphate => (-)-Germacrene D. trans,trans-Farnesyl diphosphate <=> (-)-Germacrene D + Diphosphate (R07648, EC 4.2.3.75). Catalysed by germacradienol/geosmin synthase: ACN3XK_49950, ACN3XK_50620.
